One subsystem of 1926276.3 (emmamglass/ProbioticsAndWomensHealth), a genome-scale metabolic model of Actinomyces culturomici: 4 reactions and 5 genes.
The model file names no subsystems; reactions are grouped by the subsystem or pathway that their identifiers have in BiGG, VMH, KEGG or MetaCyc, so a group may be only a fragment of its pathway.
Gene identifiers with a prefix, such as pprt:ET464_05250, appear to be sequence matches in KEGG and can belong to other species.

1. N-cyclohexylformamide hydro-lyase, EC 4.2.1.103
   N-Cyclohexylformamide + H+ ⇌ Cyclohexyl isocyanide + H2O  (cytosol)
   Genes: pprt:ET464_05250

2. Cyclohexanone,Nadph:Oxygen Oxidoreductase (6-Hydroxylating 1,2-Lactonizing), EC 1.14.13.22
   Cyclohexanone + NADPH + O2 + H+ → 2-Oxepanone + H2O + NADP  (cytosol)
   Genes: mbb:BCG_1454c

3. epsilon-Caprolactone lactonohydrolase, EC 3.1.1.-, 3.1.1.17
   2-Oxepanone + H2O → 6-Hydroxyhexanoate + H+  (cytosol)
   Genes: sall:SAZ_01570 or pseq:AD006_28260 or mrm:A7982_12321

4. rxn04472, EC 1.14.13.22
   2-Hydroxycyclohexan-1-one + NADPH + O2 + H+ → 1-Oxa-2-oxo-3-hydroxycycloheptane + H2O + NADP  (cytosol)
   Genes: mbb:BCG_1454c

Genes: sall:SAZ_01570, pseq:AD006_28260, mrm:A7982_12321, pprt:ET464_05250, mbb:BCG_1454c

Subsystem: Caprolactam degradation